Carbohydrate-active enzymes of one genome, by CAZy family (locus or protein name [GenBank protein]).
Glycoside Hydrolases (GH) in 11 proteins; GlycosylTransferases (GT) in 20 proteins; Carbohydrate Esterases (CE) in 2 proteins; Carbohydrate-Binding Modules (CBM) in 4 proteins

GH1 (1): HJH96_10015 (LacG) [QRJ30420.1]
GH13 (1): HJH96_05650 [QRJ29648.1]
GH25 (1): HJH96_12790 [QRJ30915.1]
GH32 (1): HJH96_08545 [QRJ31008.1]
GH73 (4): HJH96_06900 [QRJ29881.1]; HJH96_03320 [QRJ29197.1]; HJH96_01085 [QRJ28795.1]; HJH96_02730 [QRJ29097.1]
GH170 (1): HJH96_02695 [QRJ29090.1]
GHnc (2): HJH96_01565 [QRJ28882.1]; HJH96_09555 [QRJ30339.1]
GT2 (4): HJH96_11240 [QRJ30646.1]; HJH96_02410 [QRJ29037.1]; HJH96_11545 [QRJ30706.1]; HJH96_00945 (PgaC) [QRJ28770.1]
GT4 (7): HJH96_01970 [QRJ28959.1]; HJH96_01030 (GtfA) [QRJ28785.1]; HJH96_12895 [QRJ30934.1]; HJH96_05450 (BshA) [QRJ29610.1]; HJH96_11935 [QRJ30778.1]; HJH96_02430 [QRJ29041.1]; HJH96_12550 [QRJ30872.1]
GT8 (1): HJH96_01035 (GtfB) [QRJ28786.1]
GT26 (1): HJH96_11565 [QRJ30710.1]
GT28 (2): HJH96_03160 [QRJ29173.1]; HJH96_05275 [QRJ29577.1]
GT51 (3): HJH96_08025 (SgtB) [QRJ30057.1]; HJH96_05410 [QRJ29602.1]; HJH96_06725 [QRJ29848.1]
GT119 (2): HJH96_03630 [QRJ29256.1]; HJH96_09500 [QRJ30329.1]
CE4 (1): HJH96_00935 (IcaB) [QRJ28768.1]
CE9 (1): HJH96_11255 (NagA) [QRJ30649.1]
CBM50 (2): HJH96_10955 [QRJ30596.1]; HJH96_05550 (EbpS) [QRJ29629.1]
CBM50+CBM50 (1): HJH96_11450 [QRJ30688.1]
CBM50+CBM50+CBM50 (1): HJH96_12555 (AaE) [QRJ30873.1]

Name of this entry: Staphylococcus epidermidis HD25-1.